EMBL GEMs Xenorhabdus bovienii SS 2004, a genome-scale metabolic model of Xenorhabdus bovienii SS 2004: subsystems with one or two reactions
The model file names no subsystems; reactions are grouped by the subsystem or pathway that their identifiers have in BiGG, VMH, KEGG or MetaCyc, so a group may be only a fragment of its pathway.

Benzoate degradation
1. 3-oxoadipyl-CoA thiolase (3OXCOAT), EC 2.3.1.174
   CoA + 3-Oxoadipyl-CoA => Acetyl-CoA + Succinyl-CoA  (cytosol)
   Genes: WP_012986736.1

Urea cycle and metabolism of amino groups
1. 4-Aminobutyraldehyde:NAD+ oxidoreductase (4ABUTD), EC 1.2.1.3
   4-Aminobutanal + H2O + NADP+ => 4-Aminobutanoate + 2 H+ + NADPH  (cytosol)
   Genes: WP_038199184.1

Vitamins and Cofactor Biosynthesis
1. Acyl Carrier Protein Synthase (ACPS), EC 3.6.1.-
   CoA + H2O => 2 H+ + Pantetheine 4'-phosphate + Adenosine 3',5'-bisphosphate  (cytosol)
   Genes: WP_038198910.1
2. Phosphopantothenate-cysteine ligase (PPNCL), EC 6.3.2.5
   D-4'-Phosphopantothenate + CTP + L-Cysteine => N-((R)-4-Phosphopantothenoyl)-L-cysteine + CDP + H+ + Phosphate  (cytosol)
   Genes: WP_012988243.1

Coenzymes and prosthetic groups
1. 4 amino 5 hydroxymethyl 2 methylpyrimidine synthetase (AHMMPS_1)
   5-amino-1-(5-phospho-D-ribosyl)imidazole + H2O => 4-Amino-5-hydroxymethyl-2-methylpyrimidine + Glycolaldehyde + 0.5 O2 + Phosphate  (cytosol)

ARG transport
1. Arginine/ornithine antiporter (ARGORNt7)
   Ornithine [cytosol] + L-Arginine [extracellular space] <=> L-Arginine [cytosol] + Ornithine [extracellular space]
   Genes: WP_080515962.1

Glycine, serine and threonine metabolism
1. Betaine-aldehyde dehydrogenase (BETALDHx), EC 1.2.1.8
   Betaine aldehyde + H2O + NAD+ => Glycine betaine + 2 H+ + NADH  (cytosol)
   Genes: WP_012989666.1
2. L-cysteine (CYS), EC 4.2.1.22
   Hydrogen sulfide + L-Serine => L-Cysteine + H2O  (cytosol)
   Genes: WP_012989840.1

Alternate Carbon and Nitrogen source, Amines and Polyamines Metabolism
1. Betaine-aldehyde dehydrogenase (BETALDHy), EC 1.2.1.8
   Betaine aldehyde + H2O + NADP+ => Glycine betaine + 2 H+ + NADPH  (cytosol)
   Genes: WP_012989666.1

Cellulose Metabolism
1. Cellobiose phosphorylase (CEPA), EC 2.4.1.20
   Phosphate + Cellobiose <=> D-Glucose 1-phosphate + D-Glucose  (cytosol)

Other Amino Acid Metabolism
1. Choline dehydrogenase (CHOLD), EC 1.1.1.1
   Choline + NAD+ => Betaine aldehyde + H+ + NADH  (cytosol)
   Genes: WP_012987488.1 or WP_012988860.1 or WP_012989667.1

Nucleotides
1. Adenylate kinase (CPK1)
   CMP + CTP <=> 2 CDP  (cytosol)
   Genes: WP_012988108.1
2. Adenylate kinase (CYTK2_1)
   CTP + DCMP <=> CDP + DCDP  (cytosol)
   Genes: WP_012988108.1

Phenylacetyl-CoA pathway
1. 1,2-Dihydroxy-1,2-dihydrophenylacetyl-CoA Hydratase/Isomerase/Ketothiolase complex (DHPACCOAHIT)
   CoA + 2 H2O + 1,2-Dihydroxy-1,2-dihydrophenylacetyl-CoA => (3S)-3-Hydroxyadipyl-CoA + Acetyl-CoA + H+ + H2  (cytosol)
   Genes: WP_012986736.1 and WP_012986739.1 and WP_012986746.1

Fructose and mannose metabolism
1. D Fructose 1 phosphate D glyceraldehyde 3 phosphate lyase (FBA2), EC 4.1.2.13
   D-Fructose 1-phosphate <=> Dihydroxyacetone phosphate + D-Glyceraldehyde  (cytosol)
   Genes: WP_012990379.1
2. D sorbitol dehydrogenase  D fructose producing (SBTD_D2), EC 1.1.1.15
   NAD+ + D-Sorbitol => D-Fructose + H+ + NADH  (cytosol)
   Genes: WP_012989484.1 or WP_012990319.1

Methane metabolism
1. Formate dehydrogenase (FDH), EC 1.2.1.2
   Formate + NAD+ => CO2 + NADH  (cytosol)
   Genes: WP_012987006.1 and WP_041573286.1

Iron uptake and metabolism
1. Flavodoxin reductase (NADPH) (FLDR2)
   2 Flavodoxin semi oxidized + NADPH => 2 Flavodoxin reduced + H+ + NADP+  (cytosol)
   Genes: (WP_012987661.1 and WP_012990538.1) or (WP_012989766.1 and WP_012990538.1)

Glyoxylate Metabolism
1. Glycolate dehydrogenase (NAD) (GLYCLTDx), EC 1.1.1.79
   Glyoxylate + H+ + NADH => Glycolate + NAD+  (cytosol)
   Genes: WP_012988658.1
2. Glycolate dehydrogenase (NADP) (GLYCLTDy), EC 1.1.1.79
   Glyoxylate + H+ + NADPH => Glycolate + NADP+  (cytosol)
   Genes: WP_012988658.1

Glyoxylate and dicarboxylate metabolism
1. Glycolate oxidase (GLYCTO1), EC 1.1.3.15
   Glycolate + O2 => Glyoxylate + Hydrogen peroxide  (cytosol)
   Genes: WP_012988936.1
2. Serine-glyoxilate aminotransferase (SPT_syn), EC 2.6.1.45
   Glyoxylate + L-Serine <=> Glycine + Hydroxypyruvate  (cytosol)

Calvin cycle/Pentose phosphate pathway
1. Glyoxalase I; Ni-dependent (GLYOX_1), EC 4.4.1.5
   (R)-S-Lactoylglutathione <=> Reduced glutathione + Methylglyoxal  (cytosol)
   Genes: gloA [WP_012988919_1]

Butanoate metabolism
1. HCO3 equilibration reaction (HCO3E), EC 4.2.1.1
   CO2 + H2O <=> H+ + Bicarbonate  (cytosol)
   Genes: can [WP_012990013_1] (can also be spontaneous)

Tyrosine metabolism
1. 2-hydroxyhepta-2,4-diene-1,7-dioate isomerase (HHDDI)
   2-Hydroxyhepta-2-4-dienedioate <=> 2-Oxohept-3-ene-1,7-dioate  (cytosol)
   Genes: WP_012987433.1 or WP_012987434.1
2. 2-oxo-hept-3-ene-1,7-dioate hydratase (OHEDH), EC 4.2.1.-
   H2O + 2-Oxohept-3-ene-1,7-dioate => 2,4-Dihydroxyhept-2-enedioate  (cytosol)
   Genes: WP_012987439.1

Central Metabolism
1. Inositol 2-dehydrogenase (INS2D), EC 1.1.1.18
   Myo-Inositol + NAD+ => H+ + NADH + 2-Inosose  (cytosol)
   Genes: WP_012990554.1

Carbohydrates and related molecules
1. Inositol catabolic reactions  lumped (INSCR)
   ATP + 2-Inosose => ADP + Dihydroxyacetone phosphate + 2 H+ + Malonate semialdehyde  (cytosol)
2. Salicin 6 phosphate glucohydrolase (S6PG), EC 3.2.1.86
   H2O + Salicin 6-phosphate => D-Glucose 6-phosphate + 2 Hydroxymethyl phenol  (cytosol)
   Genes: WP_012990052.1

Nucleotide Metabolism
1. 5-Methylcytosine aminohydrolase (MCSNAH), EC 3.5.4.1
   H+ + H2O + 5-Methylcytosine <=> Ammonium + Thymine  (cytosol)
   Genes: WP_012989431.1

Polyprenyl Metabolism
1. 2C-methyl-D-erythritol 2,4 cyclodiphosphate dehydratase (MECDPDH)
   2-C-methyl-D-erythritol 2,4-cyclodiphosphate + H+ => 1-hydroxy-2-methyl-2-(E)-butenyl 4-diphosphate + H2O  (cytosol)
   Genes: ispG [WP_012989397_1]

Oxidoreduction of electron transfer metabolites
1. NADH dehydrogenase (ubiquinone-8 & 3.5 protons) (NADH6), EC 1.6.5.3
   4.5 H+ [cytosol] + NADH [cytosol] + Ubiquinone-8 [cytosol] => NAD+ [cytosol] + Ubiquinol-8 [cytosol] + 3.5 H+ [extracellular space]
   Genes: WP_012989305.1 and WP_012989306.1 and WP_012989307.1 and nuoK [WP_012989308_1] and WP_012989309.1 and nuoI [WP_012989310_1] and nuoH [WP_012989311_1] and WP_012989313.1 and WP_012989314.1 and WP_012989315.1 and WP_012989316.1 and WP_012989317.1 and WP_038199058.1
2. Succinyl-coA reductase (NADPH) (SSCOARy), EC 1.2.1.76
   H+ + NADPH + Succinyl-CoA <=> CoA + NADP+ + Succinic semialdehyde  (cytosol)
   Genes: WP_012987438.1

Channel-type facilitator
1. Nitrite transport, extracellular (NARK)
   Nitrite [cytosol] => Nitrite [extracellular space]

Other
1. Ammomnium proton dissociation (NH3c)
   H+ + Ammonia <=> Ammonium  (cytosol)
   Genes: none (spontaneous)

Biomass and maintenance functions
1. Nucleoside-triphosphatase (ATP) (NTP1), EC 3.6.4.9
   ATP + H2O => ADP + H+ + Phosphate  (cytosol)
   Genes: WP_012986971.1 or dnaK [WP_012988239_1] or WP_012989413.1 or WP_012990398.1
2. ATP maintenance requirement (ATPM), EC 3.6.1.15, 3.6.1.3, 3.6.1.5
   ATP + H2O => ADP + H+ + Phosphate  (cytosol)
   Genes: none (spontaneous)

Pyrimidine metabolism
1. Nucleoside-triphosphatase (UTP) (NTP7), EC 3.6.1.5
   H2O + UTP => H+ + Phosphate + UDP  (cytosol)
   Genes: WP_012989083.1

Nitrite metabolism
1. NTRARz
   Nitrate + Reduced thioredoxin => H2O + Nitrite + Oxidized thioredoxin  (cytosol)
   Genes: WP_012988185.1

Phenylalanine metabolism
1. Phenylacetyl-CoA oxygenase/reductase (PHACOAOR)
   H2 + O2 + Phenylacetyl-CoA => 1,2-Dihydroxy-1,2-dihydrophenylacetyl-CoA  (cytosol)
   Genes: WP_012986741.1 and WP_012986742.1 and WP_012986743.1 and paaB [WP_012986744_1] and WP_012986745.1

Respiration
1. Polyphosphate kinase (PPK2r)
   ATP + Diphosphate => ADP + Inorganic triphosphate  (cytosol)
   Genes: WP_012988525.1
2. Polyphosphate kinase (PPKr)
   ATP + Phosphate => ADP + Diphosphate  (cytosol)
   Genes: WP_012988525.1

CoA Biosynthesis
1. 4'-Phosphopantothenate:L-cysteine ligase (PPNCL3), EC 6.3.2.5
   D-4'-Phosphopantothenate + ATP + L-Cysteine => N-((R)-4-Phosphopantothenoyl)-L-cysteine + AMP + H+ + Diphosphate  (cytosol)
   Genes: WP_012988243.1

Putative Transporters
1. 3-phenylpropionate transport via proton symport, reversible (PPPNt2r)
   H+ [extracellular space] + Phenylpropanoate [extracellular space] <=> H+ [cytosol] + Phenylpropanoate [cytosol]
   Genes: WP_038199083.1

Raffinose Metabolism
1. Raffinose hydrolyzing enzyme (RAFH), EC 3.2.1.26
   H2O + Raffinose => D-Fructose + Melibiose  (cytosol)
   Genes: WP_012987406.1

Alternate Carbon source
1. Raffinose hydrolase (RAFHpp), EC 3.2.1.26
   H2O + Raffinose => D-Fructose + Melibiose  (periplasm)
   Genes: WP_012987406.1

Secondary transporters
1. D sorbitol transport in via proton symport (SBTt2)
   H+ [extracellular space] + D-Sorbitol [extracellular space] => H+ [cytosol] + D-Sorbitol [cytosol]

FUM transport
1. Succinate:fumarate antiporter (SUCFUMt)
   Succinate [cytosol] + Fumarate [extracellular space] <=> Fumarate [cytosol] + Succinate [extracellular space]
   Genes: AC55IR_RS04405 [WP_012987980_1]

Phosphate and sulfur
1. Sulfite reductase  NADPH2 (SULR_1), EC 1.8.1.2
   4 H+ + 3 NADPH + Sulfite => 3 H2O + Hydrogen sulfide + 3 NADP+  (cytosol)
   Genes: WP_012987182.1

Cofactor and Prosthetic Group Metabolism
1. Hydrogen peroxide reductase (thioredoxin) (THIORDXi), EC 1.11.1.16
   Hydrogen peroxide + Reduced thioredoxin => 2 H2O + Oxidized thioredoxin  (cytosol)
   Genes: WP_012989048.1 and WP_038199518.1

Tryptophan metabolism
1. Tryptophan transaminase (TRPTA), EC 2.6.1.27
   2-Oxoglutarate + L-Tryptophan <=> L-Glutamate + Indolepyruvate  (cytosol)
   Genes: WP_012988577.1 or WP_012990210.1